Isopentenyl diphosphate biosynthesis via DXP pathway in Geoalkalibacter subterraneus

Class: Isoprenoid biosynthesis. Proteins placed by automatic annotation (unreviewed entries).

Sub-pathway: isopentenyl diphosphate from 1-deoxy-D-xylulose 5-phosphate
Step 1 of 6: 1-deoxy-D-xylulose-5-phosphate reductoisomerase (EC 1.1.1.267). Genes: dxr (GSUB_10950, A0A0B5FQQ3)
  2-C-methyl-D-erythritol 4-phosphate + NADP(+) = 1-deoxy-D-xylulose 5-phosphate + NADPH + H(+) [RHEA:13717]
Step 2 of 6: 2-C-methyl-D-erythritol 4-phosphate cytidylyltransferase (EC 2.7.7.60). Genes: ispD (GSUB_00465, A0A0B5FP17)
  2-C-methyl-D-erythritol 4-phosphate + CTP + H(+) = 4-CDP-2-C-methyl-D-erythritol + diphosphate [RHEA:13429]
Step 3 of 6: 4-(cytidine 5'-diphospho)-2-C-methyl-D-erythritol kinase (EC 2.7.1.148). Genes: ispE (GSUB_05570, A0A0B5FNE7)
  4-CDP-2-C-methyl-D-erythritol + ATP = 4-CDP-2-C-methyl-D-erythritol 2-phosphate + ADP + H(+) [RHEA:18437]
Step 4 of 6: 2-C-methyl-D-erythritol 2,4-cyclodiphosphate synthase (EC 4.6.1.12). Genes: ispF (GSUB_00470, A0A0B5FB23)
  4-CDP-2-C-methyl-D-erythritol 2-phosphate = 2-C-methyl-D-erythritol 2,4-cyclic diphosphate + CMP [RHEA:23864]
Step 5 of 6: (E)-4-hydroxy-3-methylbut-2-enyl-diphosphate synthase (flavodoxin) (EC 1.17.7.3). Genes: ispG (GSUB_12805, A0A0B5FRJ3)
  (2E)-4-hydroxy-3-methylbut-2-enyl diphosphate + oxidized [flavodoxin] + H2O + 2 H(+) = 2-C-methyl-D-erythritol 2,4-cyclic diphosphate + reduced [flavodoxin] [RHEA:43604]
Step 6 of 6: 4-hydroxy-3-methylbut-2-enyl diphosphate reductase (EC 1.17.7.4). Genes: ispH (GSUB_10780, A0A0B5FHU6)
  isopentenyl diphosphate + 2 oxidized [2Fe-2S]-[ferredoxin] + H2O = (2E)-4-hydroxy-3-methylbut-2-enyl diphosphate + 2 reduced [2Fe-2S]-[ferredoxin] + 2 H(+) [RHEA:24488]
  dimethylallyl diphosphate + 2 oxidized [2Fe-2S]-[ferredoxin] + H2O = (2E)-4-hydroxy-3-methylbut-2-enyl diphosphate + 2 reduced [2Fe-2S]-[ferredoxin] + 2 H(+) [RHEA:24825]
